Cell cycle organisation > mitosis and meiosis > sister chromatid separation > spindle assembly checkpoint machinery > checkpoint protein (MAD2)
Populus trichocarpa, MapMan bin assignment (PLAZA 5.0)

Identifier: 13.3.4.5.4
Parent bin: Cell cycle organisation > mitosis and meiosis > sister chromatid separation > spindle assembly checkpoint machinery

Genes assigned to this bin (2):
- LOC7460041 (mitotic spindle checkpoint protein MAD2)
- LOC7480935 (mitotic spindle checkpoint protein MAD2)
